Pathway: Integrated stress response (ISR) signaling pathway - Buttiauxella selenatireducens
KEGG pathway bsel04156
Organism: Buttiauxella selenatireducens (Prokaryotes > Bacteria > Enterobacteria > Buttiauxella)
Projected from a reference pathway through KEGG orthologs, so not all of it need apply to this organism.
Only part of this genome's gene assignments is listed here.
Class: Cellular Processes > Cell growth and death

[Genes]
- dnaK (RHD99_03215): molecular chaperone DnaK [K04043]
- groL (RHD99_21590): chaperonin GroEL [K04077; EC 5.6.1.7]
- htpG (RHD99_18635): molecular chaperone HtpG [K04079]
